Organism: Glaciimonas soli. Proteins placed by automatic annotation (unreviewed entries).

Member: 3-hydroxyacyl-CoA dehydrogenase (EC 1.1.1.35). Genes: GEV47_06975 (A0A843YN88), GEV47_15720 (A0A843YWS2)
  a (3S)-3-hydroxyacyl-CoA + NAD(+) = a 3-oxoacyl-CoA + NADH + H(+) [RHEA:22432]
Other members. Genes: GEV47_13075 (A0A843YUD6)

Pathway: fatty acid beta-oxidation (lipid metabolism) in Glaciimonas soli.
